Organism: Ehrlichia minasensis. Proteins placed by automatic annotation (unreviewed entries).

Member: glycine hydroxymethyltransferase (EC 2.1.2.1); D-alanine 2-hydroxymethyltransferase (EC 2.1.2.7). Genes: glyA (DRF75_01535, A0A4V2BQR8)
  (6R)-5,10-methylene-5,6,7,8-tetrahydrofolate + glycine + H2O = (6S)-5,6,7,8-tetrahydrofolate + L-serine [RHEA:15481]
  (6R)-5,10-methylene-5,6,7,8-tetrahydrofolate + D-alanine + H2O = 2-methylserine + (6S)-5,6,7,8-tetrahydrofolate [RHEA:10064]
Member: methylenetetrahydrofolate dehydrogenase (NADP(+)) (EC 1.5.1.5); methenyltetrahydrofolate cyclohydrolase (EC 3.5.4.9). Genes: folD (DRF75_01590, A0A4Q6I4Y8)
  (6R)-5,10-methylene-5,6,7,8-tetrahydrofolate + NADP(+) = (6R)-5,10-methenyltetrahydrofolate + NADPH [RHEA:22812]
  (6R)-5,10-methenyltetrahydrofolate + H2O = (6R)-10-formyltetrahydrofolate + H(+) [RHEA:23700]

Pathway: tetrahydrofolate interconversion (one-carbon metabolism) in Ehrlichia minasensis.
